Creatine biosynthesis in Globisporangium ultimum DAOM BR144

Class: Amine and polyamine biosynthesis. Proteins placed by automatic annotation (unreviewed entries).

Other members. Genes: PYU1_G014503 (K3XBD5)
